# Xanthomonas sacchari LXP-1790

Carbohydrate-active enzymes of this genome, by CAZy family (locus or protein name [GenBank protein]).
Taxonomy ID: 56458
Lineage: cellular organisms; Bacteria; Pseudomonadati; Pseudomonadota; Gammaproteobacteria; Lysobacterales; Lysobacteraceae; Xanthomonas
Glycoside Hydrolases (GH) in 91 proteins; GlycosylTransferases (GT) in 44 proteins; Polysaccharide Lyases (PL) in 4 proteins; Carbohydrate Esterases (CE) in 6 proteins; Carbohydrate-Binding Modules (CBM) in 17 proteins

GH2
  ACM9XB_04220 [XQA70719.1]
  ACM9XB_12430 (GalA) [XQA68363.1]
GH3
  ACM9XB_13010 [XQA68472.1]
  ACM9XB_09540 [XQA71694.1]
  ACM9XB_06795 [XQA71186.1]
  ACM9XB_00200 [XQA69970.1]
  ACM9XB_00305 [XQA71819.1]
  ACM9XB_04215 (fragment) [XQA70718.1]
  ACM9XB_12320 (NagZ) [XQA68345.1]
  ACM9XB_00280 [XQA69984.1]
GH4
  ACM9XB_04185 [XQA70713.1]
GH5
  ACM9XB_19395 [XQA69653.1]
  ACM9XB_19385 [XQA69651.1]
  ACM9XB_20540 [XQA69863.1]
  ACM9XB_19390 [XQA69652.1]
  ACM9XB_16985 [XQA69206.1]
GH5+CBM2
  ACM9XB_16320 [XQA71978.1]
  ACM9XB_16325 [XQA69083.1]
GH8
  ACM9XB_15125 (BcsZ) [XQA68855.1]
GH9
  ACM9XB_04750 [XQA70811.1]
GH12
  ACM9XB_02130 [XQA70333.1]
GH13
  ACM9XB_14840 [XQA71967.1]
  ACM9XB_02210 [XQA70348.1]
  ACM9XB_01455 (TreY) [XQA71827.1]
  ACM9XB_01155 (TreS) [XQA70151.1]
  ACM9XB_09920 [XQA71919.1]
  ACM9XB_09945 [XQA71771.1]
GH15
  ACM9XB_17565 [XQA69313.1]
  ACM9XB_03475 [XQA70585.1]
GH18
  ACM9XB_04230 [XQA71856.1]
  ACM9XB_04435 [XQA71864.1]
GH19
  ACM9XB_19505 [XQA69673.1]
  ACM9XB_17075 (fragment) [XQA71988.1]
  ACM9XB_16405 [XQA69098.1]
GH20+CBM6
  ACM9XB_04225 [XQA70720.1]
GH23
  ACM9XB_01965 [XQA70303.1]
  ACM9XB_16350 [XQA69088.1]
  ACM9XB_10150 [XQA71809.1]
GH23+CBM50
  ACM9XB_11615 [XQA68209.1]
  ACM9XB_13510 [XQA68564.1]
GH28
  ACM9XB_01735 [XQA70259.1]
GH29
  ACM9XB_03980 (fragment) [XQA70678.1]
  ACM9XB_12435 [XQA68364.1]
  ACM9XB_04235 [XQA70721.1]
GH30
  ACM9XB_16445 [XQA69106.1]
GH31
  ACM9XB_06700 [XQA71169.1]
GH31+CBM32+CBM51
  ACM9XB_00880 [XQA70096.1]
GH33
  ACM9XB_03975 [XQA70677.1]
GH35
  ACM9XB_04170 [XQA70710.1]
  ACM9XB_04200 [XQA70715.1]
  ACM9XB_06695 [XQA71168.1]
GH37
  ACM9XB_16345 (TreA) [XQA69087.1]
GH42
  ACM9XB_16440 [XQA69105.1]
GH43
  ACM9XB_00315 [XQA71820.1]
  ACM9XB_04660 [XQA70794.1]
  ACM9XB_19520 [XQA69676.1]
GH43+CBM91
  ACM9XB_00300 [XQA69988.1]
GH51
  ACM9XB_12525 [XQA68381.1]
GH53
  ACM9XB_12425 [XQA68362.1]
  ACM9XB_01815 [XQA70275.1]
GH67
  ACM9XB_00290 [XQA69986.1]
GH73
  ACM9XB_07590 (FlgJ) [XQA71335.1]
GH77
  ACM9XB_01460 [XQA70207.1]
GH84
  ACM9XB_16720 [XQA69155.1]
GH92
  ACM9XB_01230 [XQA70164.1]
  ACM9XB_01140 [XQA70148.1]
  ACM9XB_04175 [XQA70711.1]
  ACM9XB_01220 [XQA70162.1]
GH97
  ACM9XB_09935 [XQA71769.1]
GH103
  ACM9XB_01760 (MltB) [XQA70264.1]
  ACM9XB_19320 [XQA72005.1]
GH108
  ACM9XB_12195 [XQA68321.1]
  ACM9XB_08925 [XQA71576.1]
GH109
  ACM9XB_00890 [XQA70098.1]
GH113
  ACM9XB_15155 [XQA68861.1]
GH121
  ACM9XB_04655 (fragment) [XQA71867.1]
GH125
  ACM9XB_04180 [XQA70712.1]
GH127
  ACM9XB_05045 [XQA70869.1]
GH144
  ACM9XB_05725 [XQA70998.1]
GH146
  ACM9XB_04670 [XQA70795.1]
GH186
  ACM9XB_18440 [XQA69474.1]
GHnc
  ACM9XB_13420 (fragment) [XQA68548.1]
  ACM9XB_00350 [XQA69995.1]
  ACM9XB_09965 [XQA71775.1]
GHnc+GH13
  ACM9XB_01150 [XQA70150.1]
GT2
  ACM9XB_15135 (BcsA) [XQA68857.1]
  ACM9XB_15175 [XQA68865.1]
  ACM9XB_15165 [XQA68863.1]
  ACM9XB_01500 (MdoH) [XQA70215.1]
  ACM9XB_15505 [XQA68926.1]
  ACM9XB_03860 [XQA70656.1]
  ACM9XB_17610 [XQA69320.1]
  ACM9XB_13330 [XQA68531.1]
  ACM9XB_16190 [XQA69058.1]
  ACM9XB_01080 [XQA70136.1]
  ACM9XB_07895 [XQA71392.1]
  ACM9XB_17890 [XQA69371.1]
  ACM9XB_04375 [XQA70745.1]
GT2+GT2
  ACM9XB_07465 [XQA71896.1]
GT4
  ACM9XB_03195 [XQA70532.1]
  ACM9XB_09835 [XQA71752.1]
  ACM9XB_07935 [XQA71399.1]
  ACM9XB_07930 [XQA71398.1]
  ACM9XB_02315 [XQA70367.1]
  ACM9XB_13660 [XQA68584.1]
GT4+GT4
  ACM9XB_15525 [XQA68930.1]
GT4+GTnc
  ACM9XB_15455 [XQA68917.1]
GT5
  ACM9XB_01475 (GlgA) [XQA70210.1]
GT9
  ACM9XB_13465 [XQA68556.1]
GT19
  ACM9XB_10815 (LpxB) [XQA68065.1]
GT20
  ACM9XB_03470 (OtsA) [XQA70584.1]
GT26
  ACM9XB_09810 [XQA71747.1]
GT28
  ACM9XB_14915 (MurG) [XQA68817.1]
GT30
  ACM9XB_02330 (WaaA) [XQA70370.1]
GT41
  ACM9XB_14210 [XQA68687.1]
GT51
  ACM9XB_03865 (MrcB) [XQA70657.1]
  ACM9XB_02795 [XQA70454.1]
  ACM9XB_13125 (PbpC) [XQA68495.1]
  ACM9XB_04370 (MtgA) [XQA71860.1]
GT70
  ACM9XB_09820 (fragment) [XQA71749.1]
GT94
  ACM9XB_09830 [XQA71751.1]
GT119
  ACM9XB_01725 (RodA) [XQA70257.1]
  ACM9XB_14920 (FtsW) [XQA68818.1]
GT121
  ACM9XB_02320 [XQA70368.1]
  ACM9XB_01075 [XQA70135.1]
GTnc
  ACM9XB_01070 [XQA70134.1]
  ACM9XB_15535 [XQA68932.1]
  ACM9XB_15200 [XQA68870.1]
PL1
  ACM9XB_11160 [XQA68129.1]
  ACM9XB_15325 [XQA68892.1]
PL4
  ACM9XB_02140 [XQA70335.1]
PLnc
  ACM9XB_19370 [XQA69648.1]
CE8
  ACM9XB_05440 [XQA70944.1]
CE9
  ACM9XB_01950 (NagA) [XQA70300.1]
  ACM9XB_00855 [XQA70091.1]
CE11
  ACM9XB_14885 (LpxC) [XQA68811.1]
CE20
  ACM9XB_00295 [XQA69987.1]
  ACM9XB_06690 [XQA71167.1]
CBM32
  ACM9XB_18225 [XQA69433.1]
CBM48+GH13
  ACM9XB_01465 (TreZ) [XQA70208.1]
  ACM9XB_01160 (GlgB) [XQA70152.1]
  ACM9XB_06570 (GlgX) [XQA71147.1]
  ACM9XB_01470 [XQA70209.1]
  ACM9XB_01445 (GlgX) [XQA70205.1]
CBM50
  ACM9XB_06290 [XQA71100.1]
  ACM9XB_00845 [XQA70089.1]
  ACM9XB_01045 [XQA70129.1]